RNA biosynthesis > transcriptional regulation > AHL transcription factor superfamily > clade-B transcription factor (AHL)
Sorghum bicolor, MapMan bin assignment (PLAZA 5.0)

Identifier: 15.5.8.2
Parent bin: RNA biosynthesis > transcriptional regulation > AHL transcription factor superfamily

Genes assigned to this bin (11):
LOC110431805, LOC110436087, LOC110436950, LOC8055066, LOC8058533, LOC8060400, LOC8064859, LOC8066110, LOC8066955, LOC8071077, LOC8072904
